Organism: Chlamydomonas reinhardtii
Source: MapMan bin assignment (PLAZA 5.0)

Genes assigned to this bin (6):
- CHLRE_12g554700v5 (uncharacterized protein)
- CHLRE_04g224750v5 (uncharacterized protein)
- CHLRE_04g225900v5 (uncharacterized protein)
- CHLRE_04g224800v5 (uncharacterized protein)
- CHLRE_04g225850v5 (uncharacterized protein)
- CHLRE_06g278172v5 (uncharacterized protein)

MapMan bin: Vesicle trafficking > post-Golgi trafficking > target membrane fusion > membrane fusion complexes > R-type SNARE longin components > VAMP7-group component
Identifier: 22.3.5.1.5.1
Parent bin: Vesicle trafficking > post-Golgi trafficking > target membrane fusion > membrane fusion complexes > R-type SNARE longin components
